A KEGG organism pathway
Organism: Bufo bufo (common toad) (Eukaryotes > Animals > Amphibians > Anura)
Genes are placed on KEGG's reference pathway by orthology. The organism may not use every step.

[Reaction sequence 1]
(1) L-Lysine => N6-(L-1,3-Dicarboxypropyl)-L-lysine. N6-(L-1,3-Dicarboxypropyl)-L-lysine + NADP+ + H2O <=> L-Lysine + 2-Oxoglutarate + NADPH + H+ (R00716, EC 1.5.1.8). Catalysed by alpha-aminoadipic semialdehyde synthase: AASS (120981869).
(2) N6-(L-1,3-Dicarboxypropyl)-L-lysine <=> L-2-Aminoadipate 6-semialdehyde. N6-(L-1,3-Dicarboxypropyl)-L-lysine + NAD+ + H2O <=> L-Glutamate + L-2-Aminoadipate 6-semialdehyde + NADH + H+ (R02313, EC 1.5.1.9). Catalysed by alpha-aminoadipic semialdehyde synthase: AASS.
(3) L-2-Aminoadipate 6-semialdehyde => L-2-Aminoadipate. L-2-Aminoadipate 6-semialdehyde + NAD+ + H2O <=> L-2-Aminoadipate + NADH + H+ (R03102, EC 1.2.1.31). Catalysed by aldehyde dehydrogenase family 7 member A1: ALDH7A1 (120988479). Alternatively: L-2-Aminoadipate 6-semialdehyde + NADP+ + H2O <=> L-2-Aminoadipate + NADPH + H+ (R03103, EC 1.2.1.31). Catalysed by aldehyde dehydrogenase family 7 member A1: ALDH7A1.
(4) L-2-Aminoadipate <=> 2-Oxoadipate. L-2-Aminoadipate + 2-Oxoglutarate <=> 2-Oxoadipate + L-Glutamate (R01939, EC 2.6.1.39). Catalysed by kynurenine/2-aminoadipate aminotransferase: AADAT (120990110).
(5) 2-Oxoadipate + Enzyme N6-(lipoyl)lysine => [Dihydrolipoyllysine-residue succinyltransferase] S-glutaryldihydrolipoyllysine. 2-Oxoadipate + Enzyme N6-(lipoyl)lysine <=> [Dihydrolipoyllysine-residue succinyltransferase] S-glutaryldihydrolipoyllysine + CO2 (R01940, EC 1.2.4.-). Catalysed by 2-oxoadipate dehydrogenase E1 component: DHTKD1 (120983646). Alternatively: 2-Oxoadipate + Thiamin diphosphate <=> 4-Carboxy-1-hydroxybutyryl-ThPP + CO2 (R13166, EC 1.2.4.-). Catalysed by 2-oxoadipate dehydrogenase E1 component: DHTKD1. Then: 4-Carboxy-1-hydroxybutyryl-ThPP + Enzyme N6-(lipoyl)lysine <=> [Dihydrolipoyllysine-residue succinyltransferase] S-glutaryldihydrolipoyllysine + Thiamin diphosphate (R13167, EC 1.2.4.-). Catalysed by 2-oxoadipate dehydrogenase E1 component: DHTKD1.
(6) [Dihydrolipoyllysine-residue succinyltransferase] S-glutaryldihydrolipoyllysine => Glutaryl-CoA. Glutaryl-CoA + Enzyme N6-(dihydrolipoyl)lysine <=> CoA + [Dihydrolipoyllysine-residue succinyltransferase] S-glutaryldihydrolipoyllysine (R02571, EC 2.3.1.61). Catalysed by 2-oxoglutarate dehydrogenase E2 component (dihydrolipoamide succinyltransferase): DLST (120982300).
* Alternative to steps 5-6: 2-Oxoadipate => Glutaryl-CoA. 2-Oxoadipate + CoA + NAD+ <=> Glutaryl-CoA + CO2 + NADH + H+ (R01933, EC 1.2.1.-). Catalysed by dihydrolipoyl dehydrogenase: DLD (120982375); 2-oxoglutarate dehydrogenase E2 component (dihydrolipoamide succinyltransferase): DLST; 2-oxoadipate dehydrogenase E1 component: DHTKD1.
(7) New starting compound: Enzyme N6-(dihydrolipoyl)lysine => Enzyme N6-(lipoyl)lysine. Enzyme N6-(dihydrolipoyl)lysine + NAD+ <=> Enzyme N6-(lipoyl)lysine + NADH + H+ (R07618, EC 1.8.1.4). Catalysed by dihydrolipoyl dehydrogenase: DLD.
(8) From the product of step 6: Glutaryl-CoA => Crotonoyl-CoA. Glutaryl-CoA + Electron-transferring flavoprotein <=> Crotonoyl-CoA + Reduced electron-transferring flavoprotein + CO2 (R02488, EC 1.3.8.6). Catalysed by glutaryl-CoA dehydrogenase: GCDH (120986423).
(9) Crotonoyl-CoA => (S)-3-Hydroxybutanoyl-CoA. (S)-3-Hydroxybutanoyl-CoA <=> Crotonoyl-CoA + H2O (R03026, EC 4.2.1.17). Catalysed by enoyl-CoA hydratase: ECHS1 (120981228); enoyl-CoA hydratase / 3-hydroxyacyl-CoA dehydrogenase / 3,2-trans-enoyl-CoA isomerase: EHHADH (121007524); enoyl-CoA hydratase / long-chain 3-hydroxyacyl-CoA dehydrogenase: HADHA (120997121).
(10) (S)-3-Hydroxybutanoyl-CoA <=> Acetoacetyl-CoA. (S)-3-Hydroxybutanoyl-CoA + NAD+ <=> Acetoacetyl-CoA + NADH + H+ (R01975, EC 1.1.1.35). Catalysed by 3-hydroxyacyl-CoA dehydrogenase: HADH (120989933); enoyl-CoA hydratase / 3-hydroxyacyl-CoA dehydrogenase / 3,2-trans-enoyl-CoA isomerase: EHHADH.

[Further reactions]
* Acetoacetyl-CoA => Acetyl-CoA. 2 Acetyl-CoA <=> CoA + Acetoacetyl-CoA (R00238, EC 2.3.1.9). Catalysed by acetyl-CoA C-acetyltransferase: ACAT1 (120996377), ACAT2 (120998699).
* L-Pipecolate => (S)-2,3,4,5-Tetrahydropyridine-2-carboxylate. L-Pipecolate + Oxygen <=> (S)-2,3,4,5-Tetrahydropyridine-2-carboxylate + Hydrogen peroxide (R02204, EC 1.5.3.7). Catalysed by sarcosine oxidase / L-pipecolate oxidase: PIPOX (120994682).
* Protein lysine => Procollagen 5-hydroxy-L-lysine. Protein lysine + 2-Oxoglutarate + Oxygen <=> Procollagen 5-hydroxy-L-lysine + Succinate + CO2 (R03376, EC 1.14.11.4). Catalysed by procollagen-lysine,2-oxoglutarate 5-dioxygenase 1: PLOD1 (120999623); procollagen-lysine,2-oxoglutarate 5-dioxygenase 2: PLOD2 (120997778); lysyl hydroxylase/galactosyltransferase/glucosyltransferase: 120990542.
* Procollagen 5-hydroxy-L-lysine => 5-(D-Galactosyloxy)-L-lysine-procollagen. UDP-alpha-D-galactose + Procollagen 5-hydroxy-L-lysine <=> UDP + 5-(D-Galactosyloxy)-L-lysine-procollagen (R03380, EC 2.4.1.50). Catalysed by collagen beta-1,O-galactosyltransferase: CERCAM (120977058), COLGALT2 (120979496), COLGALT1 (120986211); lysyl hydroxylase/galactosyltransferase/glucosyltransferase: 120990542.
* L-Hydroxylysine => 5-Phosphooxy-L-lysine. GTP + L-Hydroxylysine <=> GDP + 5-Phosphooxy-L-lysine (R03378, EC 2.7.1.81). Catalysed by hydroxylysine kinase: HYKK (120985704).
* Protein lysine => Protein N6-methyl-L-lysine. Protein lysine + S-Adenosyl-L-methionine <=> Protein N6-methyl-L-lysine + S-Adenosyl-L-homocysteine (R03875, EC 2.1.1.354, 2.1.1.355, 2.1.1.356, 2.1.1.357, 2.1.1.359, 2.1.1.360, 2.1.1.361, 2.1.1.364, 2.1.1.367, 2.1.1.370, 2.1.1.371, 2.1.1.60). Catalysed by [histone H3]-lysine9 N-methyltransferase (ecotropic virus integration site 1 protein): MECOM (120997870); [histone H3]-lysine4 N-trimethyltransferase MLL1: KMT2A (120995916); [histone H3]-lysine4 N-trimethyltransferase MLL2: KMT2D (120995961); [histone H3]-lysine4 N-trimethyltransferase MLL3: KMT2C (121002685); [histone H3]-lysine4 N-trimethyltransferase MLL5: KMT2E (120982437); [histone H3]-lysine9 N-trimethyltransferase SUV39H: SUV39H2 (120983221), SUV39H1 (121009587); [histone H3]-lysine9 N-trimethyltransferase EHMT: EHMT2 (120977486), EHMT1 (121009155); [histone H3]-lysine4 N-trimethyltransferase SETD1: SETD1B (120988587), SETD1A (121008361); [histone H3]-lysine36 N-trimethyltransferase: SETD2 (121000811); [histone H3]-lysine36 N-dimethyltransferase NSD2: NSD2 (120990410); [histone H3]-lysine4 N-dimethyltransferase / [histone H3]-lysine27 N-dimethyltransferase: NSD3 (120986278); [histone H3]-lysine4/36 N-trimethyltransferase SMYD: SMYD1 (120990433), SMYD3 (120998675), SMYD2 (120999506); [histone H3]-lysine79 N-trimethyltransferase: DOT1L (120989505); [histone H4]-lysine20 N-methyltransferase SETD8: KMT5A (120988620); [histone H3]-lysine27 N-trimethyltransferase EZH2: EZH2 (121001574); [histone H3]-lysine4 N-methyltransferase: SETD7 (120989985); [histone H3]-lysine9 N-trimethyltransferase PRDM2: PRDM2 (120998292); [histone H3]-lysine36 N-dimethyltransferase SETMAR: 120979118; [histone H3]-lysine4 N-trimethyltransferase MLL4: KMT2B (120993856); [histone H3]-lysine36 N-dimethyltransferase NSD1: NSD1 (120977377); [histone H3]-lysine27 N-trimethyltransferase EZH1: EZH1 (121004042); [histone H3]-lysine9 N-trimethyltransferase SETDB2: SETDB2 (120996235); calmodulin-lysine N-methyltransferase: CAMKMT (120999442); [histone H4]-lysine20 N-methyltransferase PRDM6: PRDM6 (120988467); [histone H3]-lysine9 N-methyltransferase: PRDM16 (120999138).
* Protein N6-methyl-L-lysine => Protein N6,N6-dimethyl-L-lysine. S-Adenosyl-L-methionine + Protein N6-methyl-L-lysine <=> S-Adenosyl-L-homocysteine + Protein N6,N6-dimethyl-L-lysine (R04866, EC 2.1.1.354, 2.1.1.355, 2.1.1.356, 2.1.1.357, 2.1.1.359, 2.1.1.360, 2.1.1.362, 2.1.1.370, 2.1.1.371, 2.1.1.60). Catalysed by [histone H3]-lysine4 N-trimethyltransferase MLL1: KMT2A; [histone H3]-lysine4 N-trimethyltransferase MLL2: KMT2D; [histone H3]-lysine4 N-trimethyltransferase MLL3: KMT2C; [histone H3]-lysine4 N-trimethyltransferase MLL5: KMT2E; [histone H3]-lysine9 N-trimethyltransferase SUV39H: SUV39H2, SUV39H1; [histone H3]-lysine9 N-trimethyltransferase EHMT: EHMT2, EHMT1; [histone H3]-lysine4 N-trimethyltransferase SETD1: SETD1B, SETD1A; [histone H3]-lysine36 N-trimethyltransferase: SETD2; [histone H3]-lysine36 N-dimethyltransferase NSD2: NSD2; [histone H3]-lysine4 N-dimethyltransferase / [histone H3]-lysine27 N-dimethyltransferase: NSD3; [histone H3]-lysine4/36 N-trimethyltransferase SMYD: SMYD1, SMYD3, SMYD2; [histone H3]-lysine79 N-trimethyltransferase: DOT1L; [histone H4]-N-methyl-L-lysine20 N-methyltransferase: KMT5B (120981232), KMT5C (121001291); [histone H3]-lysine27 N-trimethyltransferase EZH2: EZH2; [histone H3]-lysine9 N-trimethyltransferase PRDM2: PRDM2; [histone H3]-lysine36 N-dimethyltransferase SETMAR: 120979118; [histone H3]-lysine4 N-trimethyltransferase MLL4: KMT2B; [histone H3]-lysine36 N-dimethyltransferase NSD1: NSD1; [histone H3]-lysine27 N-trimethyltransferase EZH1: EZH1; [histone H3]-lysine9 N-trimethyltransferase SETDB2: SETDB2; calmodulin-lysine N-methyltransferase: CAMKMT.
* Protein N6,N6-dimethyl-L-lysine => Protein N6,N6,N6-trimethyl-L-lysine. S-Adenosyl-L-methionine + Protein N6,N6-dimethyl-L-lysine <=> S-Adenosyl-L-homocysteine + Protein N6,N6,N6-trimethyl-L-lysine (R04867, EC 2.1.1.354, 2.1.1.355, 2.1.1.356, 2.1.1.359, 2.1.1.360, 2.1.1.366, 2.1.1.60). Catalysed by [histone H3]-lysine4 N-trimethyltransferase MLL1: KMT2A; [histone H3]-lysine4 N-trimethyltransferase MLL2: KMT2D; [histone H3]-lysine4 N-trimethyltransferase MLL3: KMT2C; [histone H3]-lysine4 N-trimethyltransferase MLL5: KMT2E; [histone H3]-lysine9 N-trimethyltransferase SUV39H: SUV39H2, SUV39H1; [histone H3]-lysine9 N-trimethyltransferase EHMT: EHMT2, EHMT1; [histone H3]-N6,N6-dimethyl-lysine9 N-methyltransferase: SETDB1 (120981785); [histone H3]-lysine4 N-trimethyltransferase SETD1: SETD1B, SETD1A; [histone H3]-lysine36 N-trimethyltransferase: SETD2; [histone H3]-lysine36 N-dimethyltransferase NSD2: NSD2; [histone H3]-lysine4 N-dimethyltransferase / [histone H3]-lysine27 N-dimethyltransferase: NSD3; [histone H3]-lysine4/36 N-trimethyltransferase SMYD: SMYD1, SMYD3, SMYD2; [histone H3]-lysine79 N-trimethyltransferase: DOT1L; [histone H3]-lysine27 N-trimethyltransferase EZH2: EZH2; [histone H3]-lysine9 N-trimethyltransferase PRDM2: PRDM2; [histone H3]-lysine4 N-trimethyltransferase MLL4: KMT2B; [histone H3]-lysine36 N-dimethyltransferase NSD1: NSD1; [histone H3]-lysine27 N-trimethyltransferase EZH1: EZH1; [histone H3]-lysine9 N-trimethyltransferase SETDB2: SETDB2; calmodulin-lysine N-methyltransferase: CAMKMT.
* N6,N6,N6-Trimethyl-L-lysine => (3S)-3-Hydroxy-N6,N6,N6-trimethyl-L-lysine. N6,N6,N6-Trimethyl-L-lysine + 2-Oxoglutarate + Oxygen <=> (3S)-3-Hydroxy-N6,N6,N6-trimethyl-L-lysine + Succinate + CO2 (R03451, EC 1.14.11.8). Catalysed by trimethyllysine dioxygenase: TMLHE (121009345).
* 4-Trimethylammoniobutanal => 4-Trimethylammoniobutanoate. 4-Trimethylammoniobutanal + NAD+ + H2O <=> 4-Trimethylammoniobutanoate + NADH + H+ (R03283, EC 1.2.1.3, 1.2.1.47). Catalysed by aldehyde dehydrogenase (NAD+): ALDH2 (120988567), ALDH1B1 (120991559), ALDH3A2 (120995465), ALDH16A1 (121001825); aldehyde dehydrogenase family 9 member A1: ALDH9A1 (120990494); aldehyde dehydrogenase family 7 member A1: ALDH7A1.
* 4-Trimethylammoniobutanoate => Carnitine. 4-Trimethylammoniobutanoate + 2-Oxoglutarate + Oxygen <=> Carnitine + Succinate + CO2 (R02397, EC 1.14.11.1). Catalysed by gamma-butyrobetaine dioxygenase: BBOX1 (120980843).

This pathway is Lysine degradation - Bufo bufo (common toad).
KEGG pathway bbuf00310
Class: Metabolism > Amino acid metabolism

[Modules complete in this genome]
* Lysine degradation, lysine => saccharopine => acetoacetyl-CoA (M00032)
